MapMan bin: Cell cycle organisation > cytokinesis > endoplasmic reticulum (ER) reorganisation > ER tubulae formation factor (RHD3/RL)
Species: Olea europaea
Database: MapMan bin assignment (PLAZA 5.0)
Identifier: 13.4.5.2
Parent bin: Cell cycle organisation > cytokinesis > endoplasmic reticulum (ER) reorganisation

Genes assigned to this bin (8):
- Oeu026750.1
- Oeu039958.1
- Oeu026749.1
- Oeu002505.2
- Oeu039960.1
- Oeu011893.1
- Oeu000480.1
- Oeu000479.1
